Gut microbiome atlas model msp_0643: Terpenoid backbone biosynthesis
Organism: unclassified Clostridiales 5 (metagenomic species pangenome msp_0643)
15 reactions.
The model file names no subsystems; reactions are grouped by the subsystem or pathway that their identifiers have in BiGG, VMH, KEGG or MetaCyc, so a group may be only a fragment of its pathway.

1. (R)-Mevalonate:NAD+ oxidoreductase (CoA-acetylating), EC 1.1.1.88
   2 NAD + CoA + Mevalonic acid <=> 2 NADH + 2 H+ + HMG-CoA  (cytosol)

2. ATP:(R)-5-phosphomevalonate phosphotransferase, EC 2.7.4.2
   ATP + 5-phosphomevalonate <=> ADP + 5-diphosphomevalonate  (cytosol)

3. ATP:(R)-5-diphosphomevalonate carboxy-lyase (dehydrating), EC 4.1.1.33
   ATP + 5-diphosphomevalonate => ADP + Phosphate + CO2 + Isopentenyldiphosphate  (cytosol)

4. Isopentenyl-diphosphate delta3-delta2-isomerase, EC 5.3.3.2
   Isopentenyldiphosphate <=> DMAPP  (cytosol)

5. Dimethylallyl-diphosphate:isopentenyl-diphosphate, EC 2.5.1.1, 2.5.1.10, 2.5.1.29
   Isopentenyldiphosphate + DMAPP => PPi + Geranyldiphosphate  (cytosol)

6. Geranyl-diphosphate:isopentenyl-diphosphate geranyltrans-transferase, EC 2.5.1.1, 2.5.1.10, 2.5.1.29
   Isopentenyldiphosphate + Geranyldiphosphate => PPi + Farnesyldiphosphate  (cytosol)

7. Hexaprenyl-pyrophosphate-synthase, EC 2.5.1.83
   3 Isopentenyldiphosphate + Farnesyldiphosphate => 3 PPi + all-trans-Hexaprenyl diphosphate  (cytosol)

8. di-trans,poly-cis-Decaprenyl-diphosphate:isopentenyl-diphosphate, EC 2.5.1.31
   7 Isopentenyldiphosphate + trans,trans,cis-Geranylgeranyl diphosphate => 7 PPi + Bactoprenyl diphosphate  (cytosol)

9. CTP: 2-C-Methyl-D-erythritol 4-phosphate cytidylyltransferase, EC 2.7.7.60
   CTP + 2-C-methyl-D-erythritol4-phosphate <=> PPi + 4--cytidine5-diphospho-2-C-methyl-D-erythritol  (cytosol)

10. ATP: 4-(Cytidine 5'-diphospho)-2-C-methyl-D-erythritol, EC 2.7.1.148
   ATP + 4--cytidine5-diphospho-2-C-methyl-D-erythritol <=> ADP + 2-phospho-4--cytidine5-diphospho-2-C-methyl-D-erythritol  (cytosol)

11. 2-Phospho-4-(cytidine 5'-diphospho)-2-C-methyl-D-erythritol, EC 4.6.1.12
   CMP + 2-C-methyl-D-erythritol2-4-cyclodiphosphate => 2-phospho-4--cytidine5-diphospho-2-C-methyl-D-erythritol  (cytosol)

12. 1-Deoxy-D-xylulose-5-phosphate isomeroreductase, EC 1.1.1.267
   NADP + 2-C-methyl-D-erythritol4-phosphate <=> NADPH + H+ + 1-deoxy-D-xylulose5-phosphate  (cytosol)

13. (E)-4-hydroxy-3-methylbut-2-en-1-yl-diphosphate:oxidized ferredoxinoxidoreductase (hydrating), EC 1.17.7.1
   2-C-methyl-D-erythritol2-4-cyclodiphosphate + 2 Reducedferredoxin <=> H2O + 1-Hydroxy-2-methyl-2-butenyl 4-diphosphate + 2 Oxidizedferredoxin  (cytosol)

14. isopentenyl-diphosphate:NAD(P)+ oxidoreductase, EC 1.17.1.2
   NADPH + H+ + 1-Hydroxy-2-methyl-2-butenyl 4-diphosphate => H2O + NADP + Isopentenyldiphosphate  (cytosol)

15. 1-hydroxy-2-methyl-2-(E)-butenyl 4-diphosphate reductase (dmpp), EC 1.17.1.2
   NADH + H+ + 1-Hydroxy-2-methyl-2-butenyl 4-diphosphate => H2O + NAD + DMAPP  (cytosol)